tRNA modification in [Leptolyngbya] sp. PCC 7376

Genome GCF_000316605.1 (Cyanobacteriota); 41 of 67 orthologous groups present.

- DusA, tRNA-dihydrouridine synthase (COG0042; EC 1.3.1.91): LEPTO7376_RS04975 (WP_015133133.1, 350 aa), LEPTO7376_RS21155 (WP_015136061.1, 324 aa)
  (1) 5,6-dihydrouridine(20) in tRNA + NADP(+) = uridine(20) in tRNA + NADPH + H(+). (2) 5,6-dihydrouridine(20) in tRNA + NAD(+) = uridine(20) in tRNA + NADH + H(+)
- MiaA, tRNA A37 N6-isopentenylltransferase MiaA (COG0324; EC 2.5.1.75): LEPTO7376_RS10245 (WP_015134112.1, 300 aa)
  adenosine(37) in tRNA + dimethylallyl diphosphate = N(6)-dimethylallyladenosine(37) in tRNA + diphosphate
- MiaB, tRNA A37 methylthiotransferase MiaB (COG0621; EC 2.8.4.3): LEPTO7376_RS10580 (WP_015134171.1, 451 aa), LEPTO7376_RS16815 (WP_015135333.1, 437 aa)
  N(6)-dimethylallyladenosine(37) in tRNA + (sulfur carrier)-SH + AH2 + 2 S-adenosyl-L-methionine = 2-methylsulfanyl-N(6)-dimethylallyladenosine(37) in tRNA + (sulfur carrier)-H + 5'-deoxyadenosine + L-methionine + A + S-adenosyl-L-homocysteine + 2 H(+)
- MiaE, tRNA isopentenyl-2-thiomethyl-A37 hydroxylase MiaE (COG4445): LEPTO7376_RS02460 (WP_015132704.1, 199 aa)
- TsaB, tRNA A37 threonylcarbamoyladenosine modification protein TsaB (COG1214): LEPTO7376_RS17055 (WP_015135370.1, 209 aa)
- TsaC, tRNA A37 threonylcarbamoyladenosine synthetase subunit TsaC/SUA5/YrdC (COG0009; EC 2.7.7.87): LEPTO7376_RS10140 (WP_015134089.1, 202 aa), LEPTO7376_RS17550 (WP_015135463.1, 225 aa)
  L-threonine + hydrogencarbonate + ATP = L-threonylcarbamoyladenylate + diphosphate + H2O
- TsaD, tRNA A37 threonylcarbamoyltransferase TsaD (COG0533; EC 2.3.1.234): LEPTO7376_RS14835 (WP_015134978.1, 351 aa)
  L-threonylcarbamoyladenylate + adenosine(37) in tRNA = N(6)-L-threonylcarbamoyladenosine(37) in tRNA + AMP + H(+)
- TsaE, tRNA A37 threonylcarbamoyladenosine biosynthesis protein TsaE (COG0802): LEPTO7376_RS08990 (WP_015133887.1, 151 aa)
- TrmB, tRNA G46 N7-methylase TrmB (COG0220; EC 2.1.1.33): LEPTO7376_RS09915 (WP_015134049.1, 216 aa)
  guanosine(46) in tRNA + S-adenosyl-L-methionine = N(7)-methylguanosine(46) in tRNA + S-adenosyl-L-homocysteine
- TrmD, tRNA G37 N-methylase TrmD (COG0336; EC 2.1.1.228): LEPTO7376_RS11145 (WP_041765487.1, 233 aa)
  guanosine(37) in tRNA + S-adenosyl-L-methionine = N(1)-methylguanosine(37) in tRNA + S-adenosyl-L-homocysteine + H(+)
- MnmA, tRNA U34 2-thiouridine synthase MnmA/TrmU, contains the PP-loop ATPase domain (COG0482; EC 2.8.1.13): LEPTO7376_RS11980 (WP_015134432.1, 353 aa)
  S-sulfanyl-L-cysteinyl-[protein] + uridine(34) in tRNA + AH2 + ATP = 2-thiouridine(34) in tRNA + L-cysteinyl-[protein] + A + AMP + diphosphate + H(+)
- MnmC, tRNA U34 5-methylaminomethyl-2-thiouridine-forming methyltransferase MnmC (COG4121; EC 2.1.1.61): LEPTO7376_RS21100 (WP_015136054.1, 296 aa)
  5-aminomethyl-2-thiouridine(34) in tRNA + S-adenosyl-L-methionine = 5-methylaminomethyl-2-thiouridine(34) in tRNA + S-adenosyl-L-homocysteine + H(+)
- MnmE, tRNA U34 5-carboxymethylaminomethyl modifying GTPase MnmE/TrmE (COG0486): LEPTO7376_RS00685 (WP_015132371.1, 536 aa), LEPTO7376_RS15205 (WP_015135049.1, 456 aa)
- MnmG, tRNA U34 5-carboxymethylaminomethyl modifying enzyme MnmG/GidA (COG0445): LEPTO7376_RS20360 (WP_015135930.1, 634 aa)
- PcnB, tRNA nucleotidyltransferase/poly(A) polymerase (COG0617; EC 2.7.7.72): LEPTO7376_RS00905 (WP_015132413.1, 901 aa), LEPTO7376_RS14345 (WP_015134886.1, 412 aa)
  a tRNA precursor + 2 CTP + ATP = a tRNA with a 3' CCA end + 3 diphosphate
- QueA, S-adenosylmethionine:tRNA-ribosyltransferase-isomerase (queuine synthetase) (COG0809; EC 2.4.99.17): LEPTO7376_RS10270 (WP_015134117.1, 360 aa)
  7-aminomethyl-7-carbaguanosine(34) in tRNA + S-adenosyl-L-methionine = epoxyqueuosine(34) in tRNA + adenine + L-methionine + 2 H(+)
- QueC, 7-cyano-7-deazaguanine synthase (queuosine biosynthesis) (COG0603; EC 6.3.4.20): LEPTO7376_RS16055 (WP_015135205.1, 224 aa)
  7-carboxy-7-carbaguanine + NH4(+) + 2 ATP = 7-cyano-7-carbaguanine + 2 AMP + 2 diphosphate + 2 H(+)
- QueD, 6-pyruvoyl-tetrahydropterin synthase (COG0720; EC 4.1.2.50): LEPTO7376_RS08410 (WP_015133775.1, 124 aa)
  7,8-dihydroneopterin 3'-triphosphate + H2O = 6-carboxy-5,6,7,8-tetrahydropterin + triphosphate + acetaldehyde + 2 H(+)
- QueE, 7-carboxy-7-deazaguanine synthase NrdG/QueE (COG0602; EC:4.3.99.3): LEPTO7376_RS16050 (WP_015135204.1, 220 aa)
  6-carboxy-5,6,7,8-tetrahydropterin + H(+) = 7-carboxy-7-carbaguanine + NH4(+)
- QueFC, NADPH-dependent 7-cyano-7-deazaguanine reductase QueF, C-terminal domain (COG0780; EC 1.7.1.13): LEPTO7376_RS21740 (WP_015136166.1, 130 aa)
  7-aminomethyl-7-carbaguanine + 2 NADP(+) = 7-cyano-7-carbaguanine + 2 NADPH + 3 H(+)
- QueG, Epoxyqueuosine reductase QueG (queuosine biosynthesis) (COG1600; EC 1.17.99.6): LEPTO7376_RS07175 (WP_041765225.1, 319 aa)
  epoxyqueuosine(34) in tRNA + AH2 = queuosine(34) in tRNA + A + H2O
- SelU, tRNA 2-selenouridine synthase SelU, contains rhodanese domain (COG2603; EC 2.5.1.-): LEPTO7376_RS05540 (WP_015133238.1, 355 aa)
- SpoU, tRNA G18 (ribose-2'-O)-methylase SpoU (COG0566; EC 2.1.1.34): LEPTO7376_RS07255 (WP_015133560.1, 220 aa), LEPTO7376_RS15615 (WP_015135125.1, 257 aa), LEPTO7376_RS19415 (WP_015135772.1, 209 aa)
  guanosine(18) in tRNA + S-adenosyl-L-methionine = 2'-O-methylguanosine(18) in tRNA + S-adenosyl-L-homocysteine + H(+)
- TadA, tRNA(Arg) A34 adenosine deaminase TadA (COG0590; EC 3.5.4.33): LEPTO7376_RS12135 (WP_015134465.1, 156 aa)
  adenosine(34) in tRNA + H2O + H(+) = inosine(34) in tRNA + NH4(+)
- RluF, tRNA(Tyr)-35 pseudouridylate synthase RluF (COG1187): LEPTO7376_RS04195 (WP_015133006.1, 259 aa), LEPTO7376_RS08885 (WP_015133871.1, 232 aa)
- Tgt, Queuine/archaeosine tRNA-ribosyltransferase (COG0343; EC 2.4.2.29): LEPTO7376_RS07495 (WP_015133604.1, 376 aa)
  7-aminomethyl-7-carbaguanine + guanosine(34) in tRNA = 7-aminomethyl-7-carbaguanosine(34) in tRNA + guanine
- TilS, tRNA(Ile)-lysidine synthase TilS/MesJ or tRNA-C32 2-thiocytidine synthase TtcA (COG0037; EC 6.3.4.19;EC 2.8.1.-): LEPTO7376_RS10540 (WP_015134163.1, 324 aa)
  cytidine(34) in tRNA(Ile2) + L-lysine + ATP = lysidine(34) in tRNA(Ile2) + AMP + diphosphate + H(+)
- Trm4, tRNA-C34 or C48 C5-methylase Trm4/Trm9 (COG0144; EC:2.1.1.229;EC 2.1.1.-): LEPTO7376_RS19560 (WP_015135795.1, 450 aa)
  5-(carboxymethyl)uridine(34) in tRNA + S-adenosyl-L-methionine = 5-(2-methoxy-2-oxoethyl)uridine(34) in tRNA + S-adenosyl-L-homocysteine
- TrmA, tRNA/tmRNA/rRNA uracil-C5-methylase, TrmA/RlmC/RlmD family (COG2265; EC 2.1.1.35;EC 2.1.1.189;EC 2.1.1.190): LEPTO7376_RS21075 (WP_015136049.1, 449 aa)
  uridine(54) in tRNA + S-adenosyl-L-methionine = 5-methyluridine(54) in tRNA + S-adenosyl-L-homocysteine + H(+); uridine(747) in 23S rRNA + S-adenosyl-L-methionine = 5-methyluridine(747) in 23S rRNA + S-adenosyl-L-homocysteine + H(+); uridine(1939) in 23S rRNA + S-adenosyl-L-methionine = 5-methyluridine(1939) in 23S rRNA + S-adenosyl-L-homocysteine + H(+)
- TrmFO, Folate-dependent tRNA-U54 methylase TrmFO/GidA (COG1206; EC 2.1.1.74): LEPTO7376_RS14365 (WP_015134890.1, 457 aa)
  (1) uridine(54) in tRNA + (6R)-5,10-methylene-5,6,7,8-tetrahydrofolate + NADH + H(+) = 5-methyluridine(54) in tRNA + (6S)-5,6,7,8-tetrahydrofolate + NAD(+). (2) uridine(54) in tRNA + (6R)-5,10-methylene-5,6,7,8-tetrahydrofolate + NADPH + H(+) = 5-methyluridine(54) in tRNA + (6S)-5,6,7,8-tetrahydrofolate + NADP(+)
- TrmJ, tRNA-C32,U32 (ribose-2'-O)-methylase TrmJ or a related methyltransferase (COG0565; EC 2.1.1.200): LEPTO7376_RS21990 (WP_015136216.1, 251 aa)
  (1) cytidine(32) in tRNA + S-adenosyl-L-methionine = 2'-O-methylcytidine(32) in tRNA + S-adenosyl-L-homocysteine + H(+). (2) uridine(32) in tRNA + S-adenosyl-L-methionine = 2'-O-methyluridine(32) in tRNA + S-adenosyl-L-homocysteine + H(+)
- Dcm, tRNA-C38 C5-methylase DNMT2/TRDMT1 (COG0270; EC 2.1.1.204): LEPTO7376_RS04710 (WP_041764993.1, 421 aa), LEPTO7376_RS07555 (WP_015133615.1, 401 aa)
  cytidine(38) in tRNA + S-adenosyl-L-methionine = 5-methylcytidine(38) in tRNA + S-adenosyl-L-homocysteine + H(+)
- CmoB, tRNA-U34 carboxymethyltransferase CmoB (COG0500; EC 2.5.1.-): LEPTO7376_RS01525 (WP_041763096.1, 154 aa)
- CmoM, tRNA-U34 5-carboxymethoxyuridine methylase CmoM (COG2227; EC:2.1.1.-): LEPTO7376_RS02680 (WP_015132744.1, 409 aa), LEPTO7376_RS10035 (WP_015134073.1, 232 aa), LEPTO7376_RS14420 (WP_015134902.1, 398 aa)
- TapT, tRNA-U47 aminocarboxypropyltransferase TapT (COG1187; EC:2.5.1.25): LEPTO7376_RS04195 (WP_015133006.1, 259 aa), LEPTO7376_RS08885 (WP_015133871.1, 232 aa)
  a uridine in tRNA + S-adenosyl-L-methionine = a 3-[(3S)-3-amino-3-carboxypropyl]uridine in tRNA + S-methyl-5'-thioadenosine + H(+)
- TrmL, tRNA(Leu) C34 or U34 (ribose-2'-O)-methylase TrmL, contains SPOUT domain (COG0219; EC 2.1.1.207): LEPTO7376_RS08600 (WP_015133814.1, 151 aa)
  (1) cytidine(34) in tRNA + S-adenosyl-L-methionine = 2'-O-methylcytidine(34) in tRNA + S-adenosyl-L-homocysteine + H(+). (2) 5-carboxymethylaminomethyluridine(34) in tRNA(Leu) + S-adenosyl-L-methionine = 5-carboxymethylaminomethyl-2'-O-methyluridine(34) in tRNA(Leu) + S-adenosyl-L-homocysteine + H(+)
- TrmR, tRNA 5-hydroxyU34 O-methylase TrmR/YrrM (COG4122; EC 2.1.1.-): LEPTO7376_RS18140 (WP_015135559.1, 219 aa)
- Trm1, tRNA-G26 N,N-dimethylase Trm1 (COG1867; EC 2.1.1.216): LEPTO7376_RS10735 (WP_015134199.1, 369 aa)
  guanosine(26) in tRNA + 2 S-adenosyl-L-methionine = N(2)-dimethylguanosine(26) in tRNA + 2 S-adenosyl-L-homocysteine + 2 H(+)
- Trm14, tRNA-G6 N2-methylase Trm14 (COG0116; EC 2.1.1.256): LEPTO7376_RS03240 (WP_315861563.1, 376 aa)
  guanosine(6) in tRNA + S-adenosyl-L-methionine = N(2)-methylguanosine(6) in tRNA + S-adenosyl-L-homocysteine + H(+)
- TruA, tRNA-U38,U39,U40 pseudouridine synthase TruA (COG0101; EC 5.4.99.12): LEPTO7376_RS22330 (WP_015136272.1, 274 aa)
  uridine(38/39/40) in tRNA = pseudouridine(38/39/40) in tRNA
- TruB, tRNA-U55 pseudouridine synthase TruB (COG0130; EC 5.4.99.25): LEPTO7376_RS21810 (WP_015136180.1, 310 aa)
  uridine(55) in tRNA = pseudouridine(55) in tRNA
Not found in this genome: TcdA (COG1179), Bud32 (COG3642), Pcc1 (COG2892), Trm11 (COG1041), CCA1 (COG1746), Cgi121 (COG1617), Gcd14 (COG2519), Pus10 (COG1258), SEN2 (COG1676), Tan1 (COG1818), Thg1 (COG4021), TiaS (COG1571), TmcA (COG1444), TmcAL (COG1323), Trl1 (COG5324), Trm5 (COG2520), Trm7 (COG0293), TrmK (COG2384), TrmN6 (COG4123), TrmO (COG1720), TrmY (COG1901), Trm10 (COG2419), TruD (COG0585), Tyw1 (COG0731), Tyw3 (COG1590),  (COG2117)
